Nucleotide excision repair - Lentzea xerophila
KEGG pathway lxr03420
Organism: Lentzea xerophila (Prokaryotes > Bacteria > Actinomycetota > Lentzea)
Projected from a reference pathway through KEGG orthologs, so not all of it need apply to this organism.
Only part of this genome's gene assignments is listed here.
Class: Genetic Information Processing > Replication and repair

Genes
  ligA (ACRSBM_03850): DNA ligase (NAD+) [K01972; EC 6.5.1.2]
  ligA (ACRSBM_13160): DNA ligase (NAD+) [K01972; EC 6.5.1.2]
  polA (ACRSBM_06585): DNA polymerase I [K02335; EC 2.7.7.7]
  uvrB (ACRSBM_06720): excinuclease ABC subunit B [K03702]
  mfd (ACRSBM_36635): transcription-repair coupling factor (superfamily II helicase) [K03723; EC 5.6.2.4]
